Pathway: Chloroalkane and chloroalkene degradation - Francisella cf. novicida Fx1
KEGG pathway fcf00625
Organism: Francisella cf. novicida Fx1 (Prokaryotes > Bacteria > other Gammaproteobacteria > Francisella)
Derived from the reference map by orthology, which does not show that the pathway is active here.
Class: Metabolism > Xenobiotics biodegradation and metabolism

Reactions:
  trans-3-Chloro-2-propene-1-ol => trans-3-Chloroallyl aldehyde. trans-3-Chloro-2-propene-1-ol + NAD+ <=> trans-3-Chloroallyl aldehyde + NADH + H+ (R05233, EC 1.1.1.1). Catalysed by S-(hydroxymethyl)glutathione dehydrogenase / alcohol dehydrogenase: FNFX1_0402.
  cis-3-Chloro-2-propene-1-ol => cis-3-Chloroallyl aldehyde. cis-3-Chloro-2-propene-1-ol + NAD+ <=> cis-3-Chloroallyl aldehyde + NADH + H+ (R05234, EC 1.1.1.1). Catalysed by S-(hydroxymethyl)glutathione dehydrogenase / alcohol dehydrogenase: FNFX1_0402.
